Organism: Fusarium globosum. Proteins placed by automatic annotation (unreviewed entries).

Member: gluconokinase (EC 2.7.1.12). Genes: FGLOB1_13158 (A0A8H5XNE1), FGLOB1_2738 (A0A8H5YNP2)
  D-gluconate + ATP = 6-phospho-D-gluconate + ADP + H(+) [RHEA:19433]

Pathway: D-gluconate degradation (carbohydrate acid metabolism) in Fusarium globosum.
